A KEGG organism pathway
Organism: Folsomia candida (Eukaryotes > Animals > other Arthropods > Springtails)
Genes are placed on KEGG's reference pathway by orthology. The organism may not use every step.

## Interactions and regulation (reference wiring, genes placed by orthology)
  110852622 [VAMP2] activates 110844623 [STX1A]/110853131 [STX1B_2_3].
  110857995 [VAMP4] activates 110844623 [STX1A]/110853131 [STX1B_2_3].
  110857995 [VAMP4] activates the complex of Syx16 + 110849559 [VTI1].
  Ykt6 activates the complex of 110849559 [VTI1] + 110859083 [STX8] + 110849336 [STX7].
  Sec22 activates the complex of Sec20 + Use1 + Syx18.

## Genes
  110844623: syntaxin-1A-like [K04560]
  110853131: syntaxin-1B-like [K08486]
  110849336: syntaxin-7-like isoform X1 [K08488]
  Syx16 (110843781): syntaxin 16 [K08489]
  Syx5 (110850969): syntaxin 5 [K08490]
  Syx18 (110842414): syntaxin 18 [K08492]
  110849559: vesicle transport through interaction with t-SNAREs 1 [K08493]
  Gos28 (110843874): Golgi SNAP receptor complex member 1 [K08495]
  Membrin (110852327): Golgi SNAP receptor complex member 2 [K08496]
  Sec20 (110851416): protein transport protein SEC20 [K08497]
  110859083: syntaxin 8 [K08501]
  Use1 (110848112): unconventional SNARE in the endoplasmic reticulum protein 1 [K08507]
  Snap29 (110850754): synaptosomal-associated protein 29-like [K08509]
  110857995: vesicle-associated membrane protein 4 [K08513]
  Vamp7 (110858162): vesicle-associated membrane protein 7-like [K08515]
  Ykt6 (110845872): synaptobrevin homolog YKT6-like [K08516]
  Sec22 (110851761): vesicle transport protein SEC22 [K08517]
  110852622: vesicle-associated membrane protein 2-like [K13504]

The pathway described above: SNARE interactions in vesicular transport - Folsomia candida
KEGG pathway fcd04130
Class: Genetic Information Processing > Folding, sorting and degradation
